Pathway: Starch and sucrose metabolism - Ruegeria pomeroyi
KEGG pathway sil00500
Organism: Ruegeria pomeroyi (Prokaryotes > Bacteria > Alphaproteobacteria > Ruegeria)
Genes are placed on KEGG's reference pathway by orthology. The organism may not use every step.
Class: Metabolism > Carbohydrate metabolism

Reactions:
D-Glucose 1-phosphate <=> D-Glucose 6-phosphate (R08639, EC 5.4.2.2). Catalysed by phosphomannomutase / phosphoglucomutase: algC (SPO0946).
D-Glucose => D-Glucose 6-phosphate. ATP + D-Glucose <=> ADP + D-Glucose 6-phosphate (R00299, EC 2.7.1.2). Catalysed by glucokinase: SPO0864.
D-Glucose 6-phosphate <=> D-Fructose 6-phosphate (R00771, EC 5.3.1.9). Catalysed by glucose-6-phosphate isomerase: pgi (SPO2046).
D-Fructose => D-Fructose 6-phosphate. ATP + D-Fructose <=> ADP + D-Fructose 6-phosphate (R00760, EC 2.7.1.4). Catalysed by fructokinase: cscK (SPOA0276).

Compounds on the reference map, across all species:
UDP-glucose; D-Glucose; D-Fructose 6-phosphate; Sucrose; D-Glucose 6-phosphate; D-Fructose; D-Glucose 1-phosphate; Cellobiose; Maltose; Isomaltose; Starch; Dextran; GDP-glucose; ADP-glucose; CDP-glucose; beta-D-Glucose 1-phosphate; alpha,alpha'-Trehalose 6-phosphate; Amylose; Dextrin; Cellulose; beta-D-Glucoside; 1,3-beta-D-Glucan; Cyclomaltodextrin; alpha,alpha-Trehalose; alpha-D-Glucose 1,6-bisphosphate; Levanbiose; Cellodextrin; Maltodextrin; Sucrose 6'-phosphate; Maltose 6'-phosphate; (2,1-beta-D-Fructosyl)n; 6-Phospho-beta-D-glucosyl-(1,4)-D-glucose; 3-Ketosucrose; Levan; 1-alpha-D-[(1->4)-alpha-D-Glucosyl](n-1)-alpha-D-glucopyranoside; Sucrose 6-phosphate; alpha-Maltose 1-phosphate

Related pathways:
Glycolysis / Gluconeogenesis; Amino sugar and nucleotide sugar metabolism
